Coenzyme A biosynthesis in Phreatobacter stygius

Class: Cofactor biosynthesis. Proteins placed by automatic annotation (unreviewed entries).

Sub-pathway: CoA from (R)-pantothenate
Step 1 of 5: pantothenate kinase (EC 2.7.1.33). Genes: coaA (E8M01_14010, A0A4D7BJN8)
  (R)-pantothenate + ATP = (R)-4'-phosphopantothenate + ADP + H(+) [RHEA:16373]
Step 3 of 5: phosphopantothenoylcysteine decarboxylase (EC 4.1.1.36); phosphopantothenate--cysteine ligase (CTP) (EC 6.3.2.5). Genes: coaBC (E8M01_14945, A0A4D7AYM9)
  N-[(R)-4-phosphopantothenoyl]-L-cysteine + H(+) = (R)-4'-phosphopantetheine + CO2 [RHEA:16793]
  (R)-4'-phosphopantothenate + L-cysteine + CTP = N-[(R)-4-phosphopantothenoyl]-L-cysteine + CMP + diphosphate + H(+) [RHEA:19397]
Step 4 of 5: pantetheine-phosphate adenylyltransferase (EC 2.7.7.3). Genes: coaD (E8M01_33520, A0A4D7BLZ7)
  (R)-4'-phosphopantetheine + ATP + H(+) = 3'-dephospho-CoA + diphosphate [RHEA:19801]
Step 5 of 5: dephospho-CoA kinase (EC 2.7.1.24). Genes: coaE (E8M01_12280, A0A4D7ATP9)
  3'-dephospho-CoA + ATP = ADP + CoA + H(+) [RHEA:18245]
